Pathway: altered androgen signaling pathway
Species: Ictidomys tridecemlineatus
Database: Rat Genome Database Pathway Ontology annotations
Description: An androgen signaling pathway that deviates from what its normal course should be. Altered androgen signaling, due to upregulation of the androgen receptor, has been implicated in prostate cancer.
Identifier: PW:0000784
Parent terms: is a androgen signaling pathway; is a altered transcription factor mediated signaling pathway; is a altered sex steroids signaling pathway; is a altered transcription pathway via transcription factor mediated signaling
Evidence codes: ISO sequence orthology

Genes annotated directly (3):
- Ar (androgen receptor): ISO PMID:18008377
- Ncoa2 (nuclear receptor coactivator 2): ISO PMID:23759327
- Ncor2 (nuclear receptor corepressor 2): ISO PMID:23759327
